One subsystem of EMBL GEMs Azoarcus olearius DQS4, a genome-scale metabolic model of Azoarcus olearius DQS4: 129 reactions and 123 genes.
The model file names no subsystems; reactions are grouped by the subsystem or pathway that their identifiers have in BiGG, VMH, KEGG or MetaCyc, so a group may be only a fragment of its pathway.

reaction | equation | compartment | EC | gene rule | PMID
4-amino-4-deoxychorismate synthase | Chorismate + L-Glutamine → 4-amino-4-deoxychorismate + L-Glutamate | cytosol | 2.6.1.85 | WP_065339414.1 | -
4-aminobenzoate synthase | 4-amino-4-deoxychorismate → 4-Aminobenzoate + H+ + Pyruvate | cytosol | 4.1.3.38 | WP_065339414.1 or WP_065341676.1 | -
Dihydropteroate synthase | 4-Aminobenzoate + 6-hydroxymethyl-dihydropterin pyrophosphate → Dihydropteroate + Diphosphate | cytosol | 2.5.1.15 | WP_065340082.1 | -
Dihydrofolate synthase | ATP + Dihydropteroate + L-Glutamate → ADP + 7,8-Dihydrofolate + H+ + Phosphate | cytosol | 6.3.2.17 | WP_065339913.1 | -
Dihydrofolate reductase | 7,8-Dihydrofolate + H+ + NADPH ⇌ NADP+ + 5,6,7,8-Tetrahydrofolate | cytosol | 1.5.1.3 | WP_065341027.1 or WP_065341165.1 | -
1-deoxy-D-xylulose 5-phosphate synthase | Glyceraldehyde 3-phosphate + H+ + Pyruvate → CO2 + 1-deoxy-D-xylulose 5-phosphate | cytosol | 2.2.1.7 | WP_065339977.1 | -
1-deoxy-D-xylulose reductoisomerase | 1-deoxy-D-xylulose 5-phosphate + H+ + NADPH → 2-C-methyl-D-erythritol 4-phosphate + NADP+ | cytosol | 1.1.1.267 | WP_065340393.1 | -
2-C-methyl-D-erythritol 4-phosphate cytidylyltransferase | 2-C-methyl-D-erythritol 4-phosphate + CTP + H+ → 4-(cytidine 5'-diphospho)-2-C-methyl-D-erythritol + Diphosphate | cytosol | 2.7.7.60 | WP_065341681.1 | -
4-(cytidine 5'-diphospho)-2-C-methyl-D-erythritol kinase | 4-(cytidine 5'-diphospho)-2-C-methyl-D-erythritol + ATP → 2-phospho-4-(cytidine 5'-diphospho)-2-C-methyl-D-erythritol + ADP + H+ | cytosol | 2.7.1.148 | WP_065339740.1 | -
2-C-methyl-D-erythritol 2,4-cyclodiphosphate synthase | 2-phospho-4-(cytidine 5'-diphospho)-2-C-methyl-D-erythritol → 2-C-methyl-D-erythritol 2,4-cyclodiphosphate + CMP | cytosol | 4.6.1.12 | WP_065340252.1 | -
2C-methyl-D-erythritol 2,4 cyclodiphosphate dehydratase | 2-C-methyl-D-erythritol 2,4-cyclodiphosphate + NADH → 1-hydroxy-2-methyl-2-(E)-butenyl 4-diphosphate + H2O + NAD+ | cytosol | - | WP_065341493.1 or WP_065341644.1 | -
1-hydroxy-2-methyl-2-(E)-butenyl 4-diphosphate reductase (dmpp) | H+ + 1-hydroxy-2-methyl-2-(E)-butenyl 4-diphosphate + NADH → Dimethylallyl diphosphate + H2O + NAD+ | cytosol | 1.17.1.2 | WP_011764806.1 or WP_065339979.1 | -
Dimethylallyltranstransferase | Dimethylallyl diphosphate + Isopentenyl diphosphate → Geranyl diphosphate + Diphosphate | cytosol | 2.5.1.1 | WP_011764932.1 | -
Geranyltranstransferase | Geranyl diphosphate + Isopentenyl diphosphate → Farnesyl diphosphate + Diphosphate | cytosol | 2.5.1.10 | WP_011764932.1 or WP_011765617.1 | -
Heme O synthase | Farnesyl diphosphate + H2O + Protoheme → Heme O + Diphosphate | cytosol | 2.5.1.- | WP_065341220.1 | -
Octaprenyl pyrophosphate synthase | Farnesyl diphosphate + 5 Isopentenyl diphosphate → All-trans-Octaprenyl diphosphate + 5 Diphosphate | cytosol | 2.5.1.90 | WP_065341651.1 | -
1,4-dihydroxy-2-naphthoate octaprenyltransferase | 1,4-Dihydroxy-2-naphthoate + All-trans-Octaprenyl diphosphate → 2-Demethylmenaquinone 8 + CO2 + H+ + Diphosphate | cytosol | - | - | -
S-adenosylmethione:2-demethylmenaquinone methyltransferase | 2-Demethylmenaquinone 8 + S-Adenosyl-L-methionine → S-Adenosyl-L-homocysteine + H+ + Menaquinone 8 | cytosol | - | WP_011764864.1 or WP_065339398.1 | -
L-aspartate oxidase | L-Aspartate + Menaquinone 8 → H+ + Iminoaspartate + Menaquinol 8 | cytosol | - | WP_065340211.1 | -
Quinolinate synthase | Dihydroxyacetone phosphate + Iminoaspartate → 2 H2O + Phosphate + Quinolinate | cytosol | 2.5.1.72 | WP_011764475.1 | -
Nicotinate-nucleotide diphosphorylase (carboxylating) | 2 H+ + 5-Phospho-alpha-D-ribose 1-diphosphate + Quinolinate → CO2 + Nicotinate D-ribonucleotide + Diphosphate | cytosol | 2.4.2.19 | WP_011765810.1 or WP_011767088.1 | -
1,4-dihydroxy-2-naphthoate octaprenyltransferase | 1,4-Dihydroxy-2-naphthoate + H+ + All-trans-Octaprenyl diphosphate → 2-Demethylmenaquinol 8 + CO2 + Diphosphate | cytosol | 2.5.1.74 | WP_065341370.1 | -
S-adenosylmethione:2-demthylmenaquinole methyltransferase (menaquinone 8) | 2-Demethylmenaquinol 8 + S-Adenosyl-L-methionine → S-Adenosyl-L-homocysteine + H+ + Menaquinol 8 | cytosol | 2.1.1.163 | WP_065339398.1 or WP_065341559.1 | -
Hydroxybenzoate octaprenyltransferase | 4-Hydroxybenzoate + All-trans-Octaprenyl diphosphate → 3-Octaprenyl-4-hydroxybenzoate + Diphosphate | cytosol | 2.5.1.39 | WP_065339559.1 | -
Octaprenyl-hydroxybenzoate decarboxylase | 3-Octaprenyl-4-hydroxybenzoate + H+ → 2-Octaprenylphenol + CO2 | cytosol | 4.1.1.98 | WP_065341400.1 | -
2-Octaprenylphenol hydroxylase | 2-Octaprenylphenol + 0.5 O2 → 2-Octaprenyl-6-hydroxyphenol | cytosol | - | WP_065339510.1 | -
Undecaprenyl diphosphate synthase | Farnesyl diphosphate + 8 Isopentenyl diphosphate → 8 Diphosphate + Undecaprenyl diphosphate | cytosol | 2.5.1, 2.5.1.31, 2.5.1. | WP_011765638.1 | -
1-hydroxy-2-methyl-2-(E)-butenyl 4-diphosphate reductase (ipdp) | H+ + 1-hydroxy-2-methyl-2-(E)-butenyl 4-diphosphate + NADH → H2O + Isopentenyl diphosphate + NAD+ | cytosol | 1.17.1.2 | WP_011764806.1 or WP_065339979.1 | -
Pyridoxine 5'-phosphate synthase | 1-deoxy-D-xylulose 5-phosphate + NAD+ + O-Phospho-4-hydroxy-L-threonine → CO2 + H+ + 2 H2O + NADH + Pyridoxine 5'-phosphate + Phosphate | cytosol | - | WP_011765378.1 and WP_065340977.1 | -
Pyridoxine 5'-phosphate oxidase | O2 + Pyridoxine 5'-phosphate → Hydrogen peroxide + Pyridoxal 5'-phosphate | cytosol | 1.4.3.5 | WP_065340475.1 | -
D-alanine transaminase | D-Alanine + Pyridoxal 5'-phosphate → Pyridoxamine 5'-phosphate + Pyruvate | cytosol | - | WP_065340932.1 | -
Pyridoxamine 5'-phosphate oxidase | H2O + O2 + Pyridoxamine 5'-phosphate → Hydrogen peroxide + Ammonium + Pyridoxal 5'-phosphate | cytosol | 1.4.3.5 | WP_065340475.1 | -
Alanine transaminase | L-Alanine + Pyridoxal 5'-phosphate → Pyridoxamine 5'-phosphate + Pyruvate | cytosol | - | WP_065340932.1 | -
Thiazole phosphate synthesis | ATP + L-Cysteine + 1-deoxy-D-xylulose 5-phosphate + L-Tyrosine → 4-Methyl-5-(2-phosphoethyl)-thiazole + L-Alanine + AMP + CO2 + H+ + H2O + Diphosphate + 4-Hydroxy-benzyl alcohol | cytosol | - | WP_065341616.1 | -
Thiamine-phosphate diphosphorylase | 2-Methyl-4-amino-5-hydroxymethylpyrimidine diphosphate + 4-Methyl-5-(2-phosphoethyl)-thiazole + H+ → Diphosphate + Thiamin monophosphate | cytosol | 2.5.1.3 | WP_065341287.1 | -
Thiamine-phosphate kinase | ATP + Thiamin monophosphate → ADP + Thiamine diphosphate | cytosol | 2.7.4.16 | WP_065341616.1 | -
Thiamin pyrophosphatase | H2O + Thiamine diphosphate → H+ + Phosphate + Thiamin monophosphate | cytosol | 3.6.1.15 | WP_041643773.1 | -
Acidphosphatase | 2 H2O + Thiamine diphosphate → H+ + 2 Phosphate + Thiamin | cytosol | 3.1.3.2 | - | -
Gamma-glutamylcysteine synthetase | ATP + L-Cysteine + L-Glutamate → ADP + Gamma-L-Glutamyl-L-cysteine + H+ + Phosphate | cytosol | 6.3.2.2 | - | -
Glutathione synthetase | ATP + Gamma-L-Glutamyl-L-cysteine + Glycine → ADP + Reduced glutathione + H+ + Phosphate | cytosol | 6.3.2.3 | WP_065341452.1 | -
Formaldehyde glutathione ligase (spontaneous) | Formaldehyde + Reduced glutathione ⇌ Hydroxymethylglutathione | cytosol | 4.4.1.22 | none (spontaneous) | -
Formaldehyde dehydrogenase | Hydroxymethylglutathione + NAD+ ⇌ S-Formylglutathione + H+ + NADH | cytosol | 1.1.1, 1.1.1.284 | WP_065341373.1 | -
S-Formylglutathione hydralase | S-Formylglutathione + H2O → Formate + Reduced glutathione + H+ | cytosol | 3.1.2.12 | WP_065341374.1 | -
Glutathione oxidoreductase | Oxidized glutathione + H+ + NADPH ⇌ 2 Reduced glutathione + NADP+ | cytosol | 1.8.1.7 | WP_065339695.1 | -
Glutamyl-tRNA synthetase | ATP + L-Glutamate + TRNA (Glu) → AMP + L-Glutamyl-tRNA(Glu) + Diphosphate | cytosol | 6.1.1.24 | WP_065340125.1 | -
Glutamyl-tRNA reductase | L-Glutamyl-tRNA(Glu) + H+ + NADPH → L-Glutamate 1-semialdehyde + NADP+ + TRNA (Glu) | cytosol | 1.2.1.70 | WP_011764714.1 | -
Glutamate-1-semialdehyde aminotransferase | L-Glutamate 1-semialdehyde ⇌ 5-Amino-4-oxopentanoate | cytosol | 5.4.3.8 | WP_065341286.1 | -
Porphobilinogen synthase | 2 5-Amino-4-oxopentanoate → H+ + 2 H2O + Porphobilinogen | cytosol | 4.2.1.24 | WP_011766547.1 | -
Hydroxymethylbilane synthase | H2O + 4 Porphobilinogen → Hydroxymethylbilane + 4 Ammonium | cytosol | 4.3.1.8 | WP_065339887.1 | -
Uroporphyrinogen-III synthase | Hydroxymethylbilane → H2O + Uroporphyrinogen III | cytosol | 4.2.1.75 | WP_065341648.1 | -
Uroporphyrinogen methyltransferase | 2 S-Adenosyl-L-methionine + Uroporphyrinogen III → 2 S-Adenosyl-L-homocysteine + Dihydrosirohydrochlorin + H+ | cytosol | 2.1.1.107 | WP_011764679.1 or WP_065339888.1 or WP_065341338.1 | -
Sirohydrochlorin dehydrogenase (NAD) | Dihydrosirohydrochlorin + NAD+ → H+ + NADH + Sirohydrochlorin | cytosol | 1.3.1.76 | WP_065341338.1 | -
Sirohydrochlorin ferrochelatase | Fe2+ + Sirohydrochlorin → 3 H+ + Siroheme | cytosol | 4.99.1.4 | WP_065341338.1 | -
Uroporphyrinogen decarboxylase (uroporphyrinogen III) | 4 H+ + Uroporphyrinogen III → 4 CO2 + Coproporphyrinogen III | cytosol | 4.1.1.37 | WP_011767701.1 | -
Coproporphyrinogen oxidase (O2 required) | Coproporphyrinogen III + 2 H+ + O2 → 2 CO2 + 2 H2O + Protoporphyrinogen IX | cytosol | 1.3.3.3 | WP_011766622.1 | -
Protoporphyrinogen oxidase (aerobic) | 1.5 O2 + Protoporphyrinogen IX → 3 H2O + Protoporphyrin | cytosol | 1.3.3.4 | WP_011767216.1 or WP_065339880.1 | -
Ferrochelatase | Fe2+ + Protoporphyrin → 2 H+ + Protoheme | cytosol | 4.99.1.1 | WP_065340823.1 | -
Oxygen Independent coproporphyrinogen-III oxidase | 2 S-Adenosyl-L-methionine + Coproporphyrinogen III → 2 CO2 + 2 5'-Deoxyadenosine + 2 L-Methionine + Protoporphyrinogen IX | cytosol | 1.3.99.22 | WP_011765085.1 or WP_065341563.1 | -
5'-deoxyadenosine nuclosidase | 5'-Deoxyadenosine + H2O → 5'-deoxyribose + Adenine | cytosol | - | - | -
O-Phospho-4-hydroxy-L-threonine:2-oxoglutarate aminotransferase | L-Glutamate + 2-Oxo-3-hydroxy-4-phosphobutanoate ⇌ 2-Oxoglutarate + O-Phospho-4-hydroxy-L-threonine | cytosol | 2.6.1.52 | WP_011764801.1 | -
4-amino-2-methyl-5-phosphomethylpyrimidine synthetase | 5-amino-1-(5-phospho-D-ribosyl)imidazole + H2O + NAD+ → 4-Amino-2-methyl-5-phosphomethylpyrimidine + 2 Formate + 3 H+ + NADH | cytosol | - | WP_011764574.1 | -
Phosphomethylpyrimidine kinase | 4-Amino-2-methyl-5-phosphomethylpyrimidine + ATP → 2-Methyl-4-amino-5-hydroxymethylpyrimidine diphosphate + ADP | cytosol | 2.7.4.7 | WP_011767173.1 or WP_065339784.1 or WP_065341287.1 | -
2-Methyl-4-amino-5-hydroxymethylpyrimidine diphosphatase | 2-Methyl-4-amino-5-hydroxymethylpyrimidine diphosphate + H2O → 4-Amino-2-methyl-5-phosphomethylpyrimidine + H+ + Phosphate | cytosol | - | WP_041643773.1 | -
L-aspartate oxidase | L-Aspartate + Ubiquinone-8 → H+ + Iminoaspartate + Ubiquinol-8 | cytosol | - | WP_065340211.1 | -
L-aspartate oxidase | L-Aspartate + Fumarate → H+ + Iminoaspartate + Succinate | cytosol | 1.5.99 | WP_065340211.1 | -
L-aspartate oxidase | L-Aspartate + O2 → H+ + Hydrogen peroxide + Iminoaspartate | cytosol | 1.4.3.16 | WP_065340211.1 | -
Biotin synthase (ala-L producing) | L-Cysteine + Dethiobiotin → L-Alanine + Biotin + 2 H+ | cytosol | - | WP_065340942.1 | -
Biotin synthase | Dethiobiotin + 2 Sulfur ⇌ Biotin + Hydrogen sulfide | cytosol | 2.8.1.6 | - | -
Biotin synthase | S-Adenosyl-L-methionine + Dethiobiotin + Sulfur → Biotin + 5'-Deoxyadenosine + H+ + L-Methionine | cytosol | 2.8.1.6 | WP_065340942.1 | -
Chorismate pyruvate lyase | Chorismate → 4-Hydroxybenzoate + Pyruvate | cytosol | 4.1.3.40 | WP_011764213.1 | -
Cyclic pyranopterin monophosphate synthase | GTP + H2O → Cyclic pyranopterin monophosphate + Diphosphate | cytosol | 4.1.99.18 | WP_011766647.1 and WP_065340197.1 | -
Molybdopterin synthase | Cyclic pyranopterin monophosphate + Cu2+ + 2 MoaD Protein with thiocarboxylate → 5 H+ + 2 MoaD Protein with carboxylate + Molybdopterin | cytosol | - | WP_011765296.1 and WP_065340171.1 | -
Molybdopterin synthase sulfurylase | ATP + H+ + MoaD Protein with carboxylate → MoaD Protein with bound AMP + Diphosphate | cytosol | - | WP_065340935.1 | -
MoaD sulfuration (nadh, assumed) | IscS with bound sulfur + MoaD Protein with bound AMP + NADH → AMP + IscS sulfur acceptor protein + MoaD Protein with thiocarboxylate + NAD+ | cytosol | - | WP_011765296.1 and WP_011765747.1 | -
ISC Cysteine desulfuration | L-Cysteine + IscS sulfur acceptor protein → L-Alanine + IscS with bound sulfur | cytosol | - | WP_011764287.1 or WP_011765747.1 or WP_065340462.1 | -
ISC [2Fe-2S] regeneration | [2Fe-1S] desulfurated iron-sulfur cluster + IscS with bound sulfur + IscU scaffold protein → 4 H+ + IscS sulfur acceptor protein + IscU with bound [2Fe-2S] cluster | cytosol | - | (WP_011764287.1 and WP_011764288.1) or (WP_011764288.1 and WP_065340462.1) or (WP_011765746.1 and WP_011765747.1) | -
ISC [2Fe-2S] Synthesis II | FADH2 + 2 Fe2+ + 2 IscS with bound sulfur + IscU with bound [2Fe-2S] cluster → FAD + 6 H+ + 2 IscS sulfur acceptor protein + IscU with two bound [2Fe-2S] clusters | cytosol | - | (WP_011764287.1 and WP_011764288.1) or (WP_011764288.1 and WP_065340462.1) or (WP_011765746.1 and WP_011765747.1 and WP_065341397.1) | -
ISC [4Fe-4S] Reduction | FADH2 + 2 H+ + IscU with two bound [2Fe-2S] clusters → FAD + IscU with bound [4Fe-4S] cluster | cytosol | - | WP_011765746.1 or (WP_011764287.1 and WP_011764288.1) or (WP_011764288.1 and WP_065340462.1) | -
ISC [4Fe-4S] Transfer | 4 H+ + IscU with bound [4Fe-4S] cluster → [4Fe-4S] iron-sulfur cluster + IscU scaffold protein | cytosol | - | (WP_011764287.1 and WP_011764288.1) or (WP_011764288.1 and WP_065340462.1) or (WP_011765745.1 and WP_011765746.1) | -
Lipoate synthase | [4Fe-4S] iron-sulfur cluster + 2 S-Adenosyl-L-methionine + H+ + NAD+ + Octanoate (protein bound) → [2Fe-2S] iron-sulfur cluster + 2 5'-Deoxyadenosine + 2 Fe2+ + Lipoate (protein bound) + 2 L-Methionine + NADH | cytosol | - | WP_011763920.1 | -
Biotin synthase | [2Fe-2S] iron-sulfur cluster + S-Adenosyl-L-methionine + Dethiobiotin → [2Fe-1S] desulfurated iron-sulfur cluster + Biotin + 5'-Deoxyadenosine + H+ + L-Methionine | cytosol | - | WP_065340942.1 | -
ISC [2Fe-2S] Transfer | 4 H+ + IscU with bound [2Fe-2S] cluster → [2Fe-2S] iron-sulfur cluster + IscU scaffold protein | cytosol | - | (WP_011764287.1 and WP_011764288.1) or (WP_011764288.1 and WP_065340462.1) or (WP_011765745.1 and WP_011765746.1) | -
Molybdopterin adenylyltransferase | ATP + H+ + Molybdopterin → Adenylated molybdopterin + Diphosphate | cytosol | 2.7.7.75 | WP_011766518.1 | -
Bis-molybdenum cofactor synthase | Molybdenum cofactor + Adenylated molybdopterin → AMP + Bis-molybdenum cofactor + Cu2+ | cytosol | - | WP_065340947.1 | -
Bis-molybdopterin guanine dinucleotide synthase (single GDP) | Bis-molybdenum cofactor + GTP + H+ → Bis-molybdopterin mono-guanine dinucleotide + Diphosphate | cytosol | - | WP_011765294.1 or WP_041643982.1 or WP_065341305.1 or (WP_011765294.1 and WP_065341305.1) | -
Bis-molybdopterin guanine dinucleotide synthase | Bis-molybdopterin mono-guanine dinucleotide + GTP + H+ → Bis-molybdopterin guanine dinucleotide + Diphosphate | cytosol | - | WP_011765294.1 or WP_041643982.1 or WP_065341305.1 or (WP_011765294.1 and WP_065341305.1) | -
Molybdenum cofactor synthase | 2 H+ + Molybdate + Adenylated molybdopterin → AMP + Cu2+ + H2O + Molybdenum cofactor | cytosol | - | WP_065340947.1 | -
3,4-Dihydroxy-2-butanone-4-phosphate synthase | D-Ribulose 5-phosphate → 3,4-dihydroxy-2-butanone 4-phosphate + Formate + H+ | cytosol | 4.1.99.12 | WP_011764054.1 or WP_011767487.1 | -
Riboflavin synthase | 4-(1-D-Ribitylamino)-5-aminouracil + 3,4-dihydroxy-2-butanone 4-phosphate → 6,7-Dimethyl-8-(1-D-ribityl)lumazine + 2 H2O + Phosphate | cytosol | 2.5.1.78 | WP_011764053.1 or (WP_011764053.1 and WP_065339478.1) | -
Riboflavin synthase | 2 6,7-Dimethyl-8-(1-D-ribityl)lumazine → 4-(1-D-Ribitylamino)-5-aminouracil + Riboflavin | cytosol | 2.5.1.9 | WP_011764053.1 or WP_065339478.1 or (WP_011764053.1 and WP_065339478.1) | -
Riboflavin kinase | ATP + Riboflavin → ADP + FMN + H+ | cytosol | 2.7.1.26 | WP_011764939.1 or WP_065340854.1 | -
FMN adenylyltransferase | ATP + FMN + H+ → FAD + Diphosphate | cytosol | 2.7.7.2 | WP_011764939.1 | -
FMN reductase | FMN + H+ + NADH → Reduced FMN + NAD+ | cytosol | 1.5.1.42 | WP_065340869.1 or WP_065341028.1 | -
FMN reductase | FMN + H+ + NADPH → Reduced FMN + NADP+ | cytosol | 1.5.1.39 | WP_065341028.1 | -
1,4-dihydroxy-2-napthoyl-CoA synthase | H+ + O-Succinylbenzoyl-CoA → 1,4-dihydroxy-2-napthoyl-CoA + H2O | cytosol | - | - | -
1,4-dihydroxy-2-napthoyl-CoA thioesterase | 1,4-dihydroxy-2-napthoyl-CoA + H2O → CoA + 1,4-Dihydroxy-2-naphthoate + H+ | cytosol | - | WP_065339529.1 | -
Erythrose 4-phosphate dehydrogenase | D-Erythrose 4-phosphate + H2O + NAD+ ⇌ 4-Phospho-D-erythronate + 2 H+ + NADH | cytosol | 1.2.1.72 | WP_011766563.1 or WP_065340698.1 | -
Erythronate 4-phosphate (4per) dehydrogenase | 4-Phospho-D-erythronate + NAD+ ⇌ H+ + NADH + 2-Oxo-3-hydroxy-4-phosphobutanoate | cytosol | 1.1.1.290 | - | -
GDP diphosphokinase | ATP + GDP → AMP + H+ + Guanosine 3',5'-bis(diphosphate) | cytosol | 2.7.6.5 | WP_011765421.1 or WP_011767673.1 | -
Guanosine-3',5'-bis(diphosphate) 3'-diphosphatase | H2O + Guanosine 3',5'-bis(diphosphate) → GDP + Diphosphate | cytosol | 3.1.7.2 | WP_011767673.1 | -
GTP cyclohydrolase I | GTP + H2O → 2-Amino-4-hydroxy-6-(erythro-1,2,3-trihydroxypropyl)dihydropteridine triphosphate + Formate + H+ | cytosol | 3.5.4.16 | WP_011764930.1 or WP_011765864.1 | -
Dihydroneopterin triphosphate pyrophosphatase | 2-Amino-4-hydroxy-6-(erythro-1,2,3-trihydroxypropyl)dihydropteridine triphosphate + H2O → Dihydroneopterin monophosphate + H+ + Diphosphate | cytosol | 3.6.1.67 | WP_011766490.1 or WP_041642789.1 or WP_065340060.1 | -
Dihydroneopterin monophosphate dephosphorylase | Dihydroneopterin monophosphate + H2O → Dihydroneopterin + Phosphate | cytosol | 3.6.1.- | WP_011766490.1 or WP_041642789.1 or WP_065339942.1 or WP_065340060.1 or WP_065340640.1 | -
Dihydroneopterin aldolase reversible | Dihydroneopterin ⇌ 6-hydroxymethyl dihydropterin + Glycolaldehyde | cytosol | 4.1.2.25 | WP_011766946.1 | -
6-hydroxymethyl-dihydropterin pyrophosphokinase | 6-hydroxymethyl dihydropterin + ATP → 6-hydroxymethyl-dihydropterin pyrophosphate + AMP + H+ | cytosol | 2.7.6.3 | WP_065341133.1 | -
GTP cyclohydrolase II (25drapp) | GTP + 3 H2O → 2,5-Diamino-6-(ribosylamino)-4-(3H)-pyrimidinone 5'-phosphate + Formate + 2 H+ + Diphosphate | cytosol | 3.5.4.25 | - | -
Diaminohydroxyphosphoribosylaminopryrimidine deaminase (25drapp) | 2,5-Diamino-6-(ribosylamino)-4-(3H)-pyrimidinone 5'-phosphate + H+ + H2O → 5-Amino-6-(5'-phosphoribosylamino)uracil + Ammonium | cytosol | 3.5.4.26 | WP_065340934.1 | -
5-amino-6-(5-phosphoribosylamino)uracil reductase | 5-Amino-6-(5'-phosphoribosylamino)uracil + H+ + NADPH → 5-Amino-6-(5'-phosphoribitylamino)uracil + NADP+ | cytosol | 1.1.1.193 | WP_065340934.1 | -
Pyrimidine phosphatase | 5-Amino-6-(5'-phosphoribitylamino)uracil + H2O → 4-(1-D-Ribitylamino)-5-aminouracil + Phosphate | cytosol | 3.1.3.- | WP_065339944.1 | -
GTP diphosphokinase | ATP + GTP → AMP + Guanosine 3'-diphosphate 5'-triphosphate + H+ | cytosol | 2.7.6.5 | WP_011765421.1 | -
Guanosine 3'-diphosphate 5'-triphosphate 3'-diphosphatase | Guanosine 3'-diphosphate 5'-triphosphate + H2O → GTP + Diphosphate | cytosol | 3.1.7.2 | WP_011767673.1 | -
Guanosine-5'-triphosphate,3'-diphosphate diphosphatase | Guanosine 3'-diphosphate 5'-triphosphate + H2O → H+ + Phosphate + Guanosine 3',5'-bis(diphosphate) | cytosol | 3.6.1.40 | WP_041642474.1 | -
Hydroxyethylthiazole kinase | 4-Methyl-5-(2-hydroxyethyl)-thiazole + ATP → 4-Methyl-5-(2-phosphoethyl)-thiazole + ADP + H+ | cytosol | 2.7.1.50 | - | -
Hydroxymethylpyrimidine kinase (ATP) | 4-Amino-5-hydroxymethyl-2-methylpyrimidine + ATP → 4-Amino-2-methyl-5-phosphomethylpyrimidine + ADP + H+ | cytosol | 2.7.1.49 | WP_011767173.1 or WP_065339784.1 or WP_065341287.1 | -
Lipoyl(octanoyl) transferase | H+ + Octanoyl-ACP (n-C8:0ACP) → Acyl carrier protein + Octanoate (protein bound) | cytosol | - | WP_011763919.1 | -
3-methyl-2-oxobutanoate hydroxymethyltransferase | 3-Methyl-2-oxobutanoate + H2O + 5,10-Methylenetetrahydrofolate → 2-Dehydropantoate + 5,6,7,8-Tetrahydrofolate | cytosol | 2.1.2.11 | WP_065341134.1 | -
2-dehydropantoate 2-reductase | 2-Dehydropantoate + H+ + NADPH → NADP+ + (R)-Pantoate | cytosol | 1.1.1.169 | WP_065339412.1 or WP_065340736.1 | -
Pantothenate synthase | Beta-Alanine + ATP + (R)-Pantoate → AMP + H+ + (R)-Pantothenate + Diphosphate | cytosol | 6.3.2.1 | WP_011766870.1 | -
Pantothenate kinase | ATP + (R)-Pantothenate → D-4'-Phosphopantothenate + ADP + H+ | cytosol | 2.7.1.33 | WP_065339732.1 | -
Phosphopantothenate-cysteine ligase | D-4'-Phosphopantothenate + CTP + L-Cysteine → N-((R)-4-Phosphopantothenoyl)-L-cysteine + CMP + H+ + Diphosphate | cytosol | 6.3.2.5 | WP_011764871.1 | -
Phosphopantothenoylcysteine decarboxylase | N-((R)-4-Phosphopantothenoyl)-L-cysteine + H+ → CO2 + Pantetheine 4'-phosphate | cytosol | 4.1.1.36 | WP_011764871.1 | -
Pantetheine-phosphate adenylyltransferase | ATP + H+ + Pantetheine 4'-phosphate → Dephospho-CoA + Diphosphate | cytosol | 2.7.7.3 | WP_011764496.1 | -
Dephospho-CoA kinase | ATP + Dephospho-CoA → ADP + CoA + H+ | cytosol | 2.7.1.24 | WP_065341631.1 | -
NAD diphosphatase | H2O + NAD+ → AMP + 2 H+ + NMN | cytosol | 3.6.1.9 | WP_065340457.1 or WP_065341432.1 | -
NMN nucleosidase | H2O + NMN → H+ + Nicotinamide + Alpha-D-Ribose 5-phosphate | cytosol | 3.2.2.14 | - | -
Nicotinamidase | H2O + Nicotinamide → Nicotinate + Ammonium | cytosol | 3.5.1.19 | WP_065339937.1 or WP_065341030.1 | -
NAD kinase | ATP + NAD+ → ADP + H+ + NADP+ | cytosol | 2.7.1.23 | WP_065340821.1 | -
NAD synthase (nh3) | ATP + Deamino-NAD+ + Ammonium → AMP + H+ + NAD+ + Diphosphate | cytosol | 6.3.1.5 | WP_065340067.1 | -
Ribosylnicotinamide kinase | ATP + N Ribosylnicotinamide C11H15N2O5 → ADP + H+ + NMN | cytosol | 2.7.1.22 | WP_065341721.1 | -

Subsystem: Cofactor and Prosthetic Group Biosynthesis